Organism: Phaseolus vulgaris
Source: CommonbeanCyc enzyme list, placed on PMN pathways by enzyme name (computationally predicted pathway/genome database)

Steps:
1. H+ + NADPH + pyridoxal <=> NADP+ + pyridoxine (EC 1.1.1.65)
   enzyme: pyridoxine 4-dehydrogenase, encoded by Phvul.009G049500, Phvul.006G028400
2. ATP + pyridoxine => H+ + ADP + pyridoxine 5'-phosphate (EC 2.7.1.35)
   no enzyme is linked to this step in the database
3. dioxygen + pyridoxine 5'-phosphate => hydrogen peroxide + pyridoxal 5'-phosphate (EC 1.4.3.5)
   enzyme: pyridoxine 5'-phosphate oxidase, encoded by Phvul.009G037700, Phvul.010G115400
4. ATP + pyridoxamine => H+ + ADP + pyridoxamine 5'-phosphate (EC 2.7.1.35)
   no enzyme is linked to this step in the database
5. dioxygen + H2O + pyridoxamine 5'-phosphate => ammonium + hydrogen peroxide + pyridoxal 5'-phosphate (EC 1.4.3.5)
   enzyme: pyridoxamine 5'-phosphate oxidase, encoded by Phvul.009G037700, Phvul.010G115400
6. pyridoxal + ATP => pyridoxal 5'-phosphate + H+ + ADP (EC 2.7.1.35)
   enzyme: pyridoxal kinase, encoded by Phvul.001G232200

Genes (5): Phvul.009G049500, Phvul.006G028400, Phvul.009G037700, Phvul.010G115400, Phvul.001G232200

This is the pathway pyridoxal 5'-phosphate salvage I

Identifier: PLPSAL-PWY
Synonyms: vitamin B6 salvage I
Pathway class: Vitamin B6 Biosynthesis
Evidence in the reference record: experimental

Summary (from the reference record of this pathway):
General background: Vitamin B6 (VB6) exists in various forms such as the vitamers pyridoxal, pyridoxine and pyridoxamine from which the corresponding phosphorylated derivatives are formed. The active form of vitamin B6, i.e. pyridoxal 5'-phosphate (PLP) is metabolized via two pathways, the de novo biosynthetic pathway and the salvage pathway (this pathway) [PMID 16157873] [PMID 17512961]. VB6 is of essential importance for the survival of any organism as it acts as coenzyme for many enzymes (e.g. transaminases, decarboxylases, dehydratases, racemases) involved in the metabolism of amino acids [PMID 2192609]. In addition, VB6 has been shown to possess a perceived anti-oxidative property which biological significance however remains to be determined [PMID 10687384]. Animals do not have the metabolic ability to biosynthesize VB6 and have to intake the vitamin in their diet. It has been a subject of research to evaluate the evolution of the biosynthesis of vitamin B6 and derivatives in eubacteria, archaebacteria, and eukaryotes indicating the dynamic nature of this pathway, retention of enzymes/reactions involved in the interconversion of a range of vitamers [PMID 10024608] and the resulting differentiation of heterotrophy among the various species [PMID 15483325]. About the pathway: The pyridoxal 5'-phosphate salvage pathway comprises two main reactions catalyzed by pyridoxal kinase (PK) and pyridoxine 5'-phosphate oxidase (PPOX). The former enzyme catalyzes the transfer of a phosphate group from ATP to the 5-hydroxyl group of the B6 vitamers pyridoxal, pyridoxine and pyridoxamine, hence creating either the final pyridoxal 5'-phosphate (PLP) or the phosphorylated intermediates of pyridoxine and pyridoxamine. The enzyme has been isolated from and partially characterized in Arabidopsis thaliana being shown a close similarity to the structure of the mammalian counterpart enzyme [PMID 12244454]. In addition, pyridoxal kinase from Arabidopsis also was shown to contribute to the regulation of Na(+) and K(+) homeostasis [PMID 11910005] and root hair development in Arabidopsis [PMID 12068103]. The 5'-phosphorylated intermediates of pyridoxine and pyridoxamine are substrates for the bifunctional pyridoxine (pyridoxamine) 5'-phosphate oxidase (PPOX) catalyzing their oxidative conversion to pyridoxal 5'-phosphate (PLP). Two isoforms of this enzyme had been partially purified and characterized from wheat expressing different preferences for either pyridoxine 5'- phosphate alone or for both pyridoxine and pyridoxamine 5'-phosphate [PMID 7138019]. The gene encoding PPOX has also been cloned from Arabidopsis, recombinant expressed and partially characterized. In contrary to pyridoxal kinase (PK) predicted to be a cytosolic protein [PMID 12068103] the gene encoding pyridoxine (pyridoxamine) 5'-phosphate oxidase carries a N-terminal plastidial targeting signal [PMID 17224143].
